Regulon: LOC106304884 targets
Species: Brassica oleracea
Database: PlantRegMap
Product: probable WRKY transcription factor 50
Method: promoter motif matches that lie in conserved elements or pass the FunTFBS conservation filter

Targets with a functional binding site (FunTFBS) (111):
LOC106341886, LOC106342508, LOC106320717, LOC106313947, LOC106327019, LOC106311937, LOC106310298, LOC106326299, LOC106306359, LOC106324989, LOC106333169, LOC106332493, LOC106340950, LOC106342688, LOC106344932, LOC106329491, LOC106296705, LOC106341215, LOC106309434, LOC106298939, LOC106304019, LOC106333296, LOC106294442, LOC106332899, LOC106341521,
LOC106327456, LOC106307303, LOC106306881, LOC106312561, LOC106333910, LOC106341303, LOC106309455, LOC106296426, LOC106334828, LOC106337310, LOC106320667, LOC106326228, LOC106305036, LOC106295354, LOC106301279, LOC106324576, LOC106342424, LOC106325757, LOC106318239, LOC106295848, LOC106292849, LOC106341242, LOC106310928, LOC106336222, LOC106343627,
LOC106303374, LOC106297913, LOC106339226, LOC106340549, LOC106332378, LOC106308237, LOC106304342, LOC106339060, LOC106312082, LOC106296447, LOC106344040, LOC106299165, LOC106309450, LOC106327007, LOC106329346, LOC106334137, LOC106306822, LOC106335230, LOC106300963, LOC106306973, LOC106336627, LOC106299630, LOC106340902, LOC106308080, LOC106326759,
LOC106343521, LOC106306823, LOC106326738, LOC106329483, LOC106333086, LOC106318987, LOC106318279, LOC106332720, LOC106344268, LOC106324969, LOC106310074, LOC106311667, LOC106343433, LOC106343883, LOC106312109, LOC106298220, LOC106311547, LOC106315460, LOC106333948, LOC106298871, LOC106316673, LOC106314809, LOC106324879, LOC106308175, LOC106314699,
LOC106310667, LOC106310553, LOC106331242, LOC106307232, LOC106318062, LOC106340988, LOC106339845, LOC106325914, LOC106315443, LOC106323150, LOC106329088

Targets with a motif in a conserved element (306):
atp1, cob, LOC106292211, LOC106292406, LOC106292740, LOC106292793, LOC106292850, LOC106293456, LOC106293774, LOC106293808, LOC106293841, LOC106294090, LOC106294622, LOC106294746, LOC106294837, LOC106295027, LOC106295278, LOC106295619, LOC106296330, LOC106296367, LOC106296409, LOC106296485, LOC106296824, LOC106296875, LOC106297908,
LOC106298199, LOC106298217, LOC106298228, LOC106298487, LOC106298523, LOC106298525, LOC106298654, LOC106298826, LOC106298931, LOC106299028, LOC106300041, LOC106300516, LOC106300519, LOC106300578, LOC106300810, LOC106301209, LOC106301283, LOC106301403, LOC106301760, LOC106301901, LOC106302270, LOC106302278, LOC106302397, LOC106302405, LOC106304295,
LOC106304499, LOC106304582, LOC106304830, LOC106304977, LOC106305543, LOC106305637, LOC106305656, LOC106305709, LOC106305784, LOC106305810, LOC106306156, LOC106306221, LOC106306322, LOC106306363, LOC106306373, LOC106306517, LOC106306662, LOC106306668, LOC106306700, LOC106306880, LOC106307093, LOC106307598, LOC106307782, LOC106307847, LOC106307853,
LOC106307877, LOC106307878, LOC106308067, LOC106308171, LOC106308178, LOC106308771, LOC106309312, LOC106309319, LOC106309372, LOC106309968, LOC106310006, LOC106310075, LOC106310123, LOC106310168, LOC106310241, LOC106310290, LOC106310421, LOC106310534, LOC106310585, LOC106310612, LOC106310676, LOC106310728, LOC106310735, LOC106310828, LOC106311094,
LOC106311482, LOC106311515, LOC106311606, LOC106311729, LOC106311879, LOC106311906, LOC106312302, LOC106312362, LOC106312406, LOC106312465, LOC106312532, LOC106312604, LOC106312624, LOC106312653, LOC106313391, LOC106313392, LOC106313439, LOC106313469, LOC106313487, LOC106313548, LOC106313670, LOC106313913, LOC106313997, LOC106314846, LOC106315344,
LOC106315473, LOC106315544, LOC106315550, LOC106315647, LOC106315731, LOC106316030, LOC106316059, LOC106316105, LOC106316237, LOC106316269, LOC106316387, LOC106316436, LOC106316671, LOC106316990, LOC106317308, LOC106317320, LOC106317668, LOC106317812, LOC106318022, LOC106318179, LOC106318209, LOC106318287, LOC106318297, LOC106318393, LOC106318461,
LOC106318535, LOC106318821, LOC106318924, LOC106319053, LOC106319435, LOC106319597, LOC106319680, LOC106320105, LOC106320327, LOC106320373, LOC106320891, LOC106321027, LOC106321076, LOC106321356, LOC106321546, LOC106322418, LOC106322465, LOC106322762, LOC106322839, LOC106322970, LOC106323304, LOC106323398, LOC106323456, LOC106323659, LOC106324256,
LOC106324312, LOC106324685, LOC106324778, LOC106324793, LOC106324964, LOC106325048, LOC106325435, LOC106325575, LOC106325681, LOC106325872, LOC106325898, LOC106325989, LOC106326112, LOC106326356, LOC106326598, LOC106326849, LOC106327047, LOC106327090, LOC106327127, LOC106327188, LOC106327440, LOC106327476, LOC106327487, LOC106327648, LOC106327660,
LOC106327734, LOC106327735, LOC106328103, LOC106328126, LOC106328291, LOC106328502, LOC106328678, LOC106328720, LOC106328866, LOC106328997, LOC106329288, LOC106329337, LOC106329363, LOC106329468, LOC106329624, LOC106329717, LOC106329928, LOC106330295, LOC106330495, LOC106330568, LOC106330623, LOC106331131, LOC106331132, LOC106331350, LOC106331519,
LOC106331721, LOC106331843, LOC106331933, LOC106332148, LOC106332875, LOC106332935, LOC106333022, LOC106333174, LOC106333315, LOC106333360, LOC106333435, LOC106333619, LOC106333761, LOC106333779, LOC106333809, LOC106333846, LOC106334261, LOC106334544, LOC106334622, LOC106334626, LOC106334652, LOC106334704, LOC106334846, LOC106335150, LOC106335402,
LOC106335526, LOC106335742, LOC106335973, LOC106336000, LOC106336216, LOC106336218, LOC106336819, LOC106336821, LOC106336835, LOC106336977, LOC106337048, LOC106337195, LOC106337224, LOC106337428, LOC106337704, LOC106338564, LOC106339058, LOC106339302, LOC106339323, LOC106339496, LOC106339861, LOC106340017, LOC106340229, LOC106340401, LOC106340463,
LOC106340471, LOC106340647, LOC106340738, LOC106340884, LOC106340924, LOC106341422, LOC106341451, LOC106341607, LOC106341861, LOC106341952, LOC106342025, LOC106342333, LOC106342347, LOC106342668, LOC106342912, LOC106343237, LOC106343422, LOC106343749, LOC106343967, LOC106343993, LOC106344029, LOC106344056, LOC106344285, LOC106344469, LOC106344522,
LOC106344568, rps4, TRNAA-AGC, TRNAF-GAA, TRNAI-AAU, TRNAP-UGG
